# Aminoacyl-tRNA biosynthesis - Vibrio ziniensis
KEGG pathway vzi00970
Organism: Vibrio ziniensis (Prokaryotes > Bacteria > other Gammaproteobacteria > Vibrio)
Derived from the reference map by orthology, which does not show that the pathway is active here.
Only part of this genome's gene assignments is listed here.
Class: Genetic Information Processing > Translation

Reactions:
- L-Arginine => L-Arginyl-tRNA(Arg). ATP + L-Arginine + tRNA(Arg) <=> AMP + Diphosphate + L-Arginyl-tRNA(Arg) (R03646, EC 6.1.1.19). Catalysed by arginyl-tRNA synthetase: argS (G5S32_10345).
- L-Asparagine => L-Asparaginyl-tRNA(Asn). ATP + L-Asparagine + tRNA(Asn) <=> AMP + Diphosphate + L-Asparaginyl-tRNA(Asn) (R03648, EC 6.1.1.22). Catalysed by asparaginyl-tRNA synthetase: asnS (G5S32_08095).
- L-Cysteine => L-Cysteinyl-tRNA(Cys). ATP + L-Cysteine + tRNA(Cys) <=> AMP + Diphosphate + L-Cysteinyl-tRNA(Cys) (R03650, EC 6.1.1.16). Catalysed by cysteinyl-tRNA synthetase: cysS (G5S32_04870).
- L-Glutamine => Glutaminyl-tRNA. ATP + L-Glutamine + tRNA(Gln) <=> AMP + Diphosphate + Glutaminyl-tRNA (R03652, EC 6.1.1.18). Catalysed by glutaminyl-tRNA synthetase: glnS (G5S32_04130).
- Glycine => Glycyl-tRNA(Gly). ATP + Glycine + tRNA(Gly) <=> AMP + Diphosphate + Glycyl-tRNA(Gly) (R03654, EC 6.1.1.14). Catalysed by glycyl-tRNA synthetase alpha chain: glyQ (G5S32_00050); glycyl-tRNA synthetase beta chain: glyS (G5S32_00045).
- L-Histidine => L-Histidyl-tRNA(His). ATP + L-Histidine + tRNA(His) <=> AMP + Diphosphate + L-Histidyl-tRNA(His) (R03655, EC 6.1.1.21). Catalysed by histidyl-tRNA synthetase: hisS (G5S32_03350).
- L-Isoleucine => L-Isoleucyl-tRNA(Ile). ATP + L-Isoleucine + tRNA(Ile) <=> AMP + Diphosphate + L-Isoleucyl-tRNA(Ile) (R03656, EC 6.1.1.5). Catalysed by isoleucyl-tRNA synthetase: ileS (G5S32_02915).
- L-Leucine => L-Leucyl-tRNA. ATP + L-Leucine + tRNA(Leu) <=> AMP + Diphosphate + L-Leucyl-tRNA (R03657, EC 6.1.1.4). Catalysed by leucyl-tRNA synthetase: leuS (G5S32_03925).
- L-Lysine => L-Lysyl-tRNA. ATP + L-Lysine + tRNA(Lys) <=> AMP + Diphosphate + L-Lysyl-tRNA (R03658, EC 6.1.1.6). Catalysed by lysyl-tRNA synthetase, class II: lysS (G5S32_11615).
- L-Methionine => L-Methionyl-tRNA. ATP + L-Methionine + tRNA(Met) <=> AMP + Diphosphate + L-Methionyl-tRNA (R03659, EC 6.1.1.10). Catalysed by methionyl-tRNA synthetase: metG (G5S32_04305).
- L-Methionyl-tRNA + 10-Formyltetrahydrofolate <=> Tetrahydrofolate + N-Formylmethionyl-tRNA (R03940, EC 2.1.2.9). Catalysed by methionyl-tRNA formyltransferase: fmt (G5S32_00175).
- L-Phenylalanine => L-Phenylalanyl-tRNA(Phe). ATP + L-Phenylalanine + tRNA(Phe) <=> AMP + Diphosphate + L-Phenylalanyl-tRNA(Phe) (R03660, EC 6.1.1.20). Catalysed by phenylalanyl-tRNA synthetase alpha chain: pheS (G5S32_05965); phenylalanyl-tRNA synthetase beta chain: pheT (G5S32_05970).
- L-Serine => L-Seryl-tRNA(Ser). ATP + L-Serine + tRNA(Ser) <=> AMP + Diphosphate + L-Seryl-tRNA(Ser) (R03662, EC 6.1.1.11). Catalysed by seryl-tRNA synthetase: serS (G5S32_09170).
- L-Threonine => L-Threonyl-tRNA(Thr). ATP + L-Threonine + tRNA(Thr) <=> AMP + Diphosphate + L-Threonyl-tRNA(Thr) (R03663, EC 6.1.1.3). Catalysed by threonyl-tRNA synthetase: thrS (G5S32_15670).
- L-Tryptophan => L-Tryptophanyl-tRNA(Trp). ATP + L-Tryptophan + tRNA(Trp) <=> AMP + Diphosphate + L-Tryptophanyl-tRNA(Trp) (R03664, EC 6.1.1.2). Catalysed by tryptophanyl-tRNA synthetase: trpS (G5S32_01230).
- L-Aspartate => L-Aspartyl-tRNA(Asp). tRNA(Asp) + L-Aspartate + ATP <=> L-Aspartyl-tRNA(Asp) + Diphosphate + AMP (R05577, EC 6.1.1.12). Catalysed by aspartyl-tRNA synthetase: aspS (G5S32_08700).
- L-Glutamate => L-Glutamyl-tRNA(Glu). tRNA(Glu) + L-Glutamate + ATP <=> L-Glutamyl-tRNA(Glu) + Diphosphate + AMP (R05578, EC 6.1.1.17). Catalysed by glutamyl-tRNA synthetase: gltX (G5S32_11055).
- L-Serine => L-Seryl-tRNA(Sec). ATP + L-Serine + tRNA(Sec) <=> AMP + Diphosphate + L-Seryl-tRNA(Sec) (R08218, EC 6.1.1.11). Catalysed by seryl-tRNA synthetase: serS.

Other genes on the map:
- G5S32_04240: tRNA-Asn [K14220]
- G5S32_12765: tRNA-Asn [K14220]
- G5S32_00590: tRNA-Glu [K14224]
- G5S32_12735: tRNA-Phe [K14231]
- G5S32_12745: tRNA-Phe [K14231]
